# RNA biosynthesis > organelle machinery > RNA polymerase activities > plastid-encoded RNA polymerase (PEP) complex > regulatory co-factor components > component TAC16

Organism: Glycine max
Source: MapMan bin assignment (MapMan store resource 533)

Genes assigned to this bin (2):
- LOC100790239 (protein PLASTID TRANSCRIPTIONALLY ACTIVE 16, chloroplastic)
- LOC100801140 (protein PLASTID TRANSCRIPTIONALLY ACTIVE 16, chloroplastic)

Identifier: 15.6.1.2.3.5
Parent bin: RNA biosynthesis > organelle machinery > RNA polymerase activities > plastid-encoded RNA polymerase (PEP) complex > regulatory co-factor components
